Organism: Paenisporosarcina cavernae K2R23-3, genome GCF_003595195.1 (Bacilli); 2 of 9 orthologous groups of one pathway present.

- UbiH, 2-polyprenyl-6-methoxyphenol hydroxylase (COG0654; EC 1.14.13.240): D3873_RS10430 (WP_119883964.1, 430 aa)
- AarF, Probable protein kinase of UbiI (COG0661): D3873_RS01045 (WP_119882266.1, 540 aa)
Not found in this genome: UbiC (COG3161), UbiA (COG0382), UbiD (COG0043), UbiX (COG0163), UbiG (COG2227), COQ7 (COG2941), COQ4 (COG5031)

Pathway or system: Ubiquinone biosynthesis.
